Organism: Sphagnum fallax
Source: PlantRegMap
Method: promoter scan with the factor's binding motif, no further support

Genes with the motif in their promoter (294):
Sphfalx0000s0048, Sphfalx0000s0282, Sphfalx0000s0283, Sphfalx0000s0413, Sphfalx0000s0479, Sphfalx0000s0495, Sphfalx0000s0504, Sphfalx0000s0694, Sphfalx0001s0009, Sphfalx0001s0097, Sphfalx0001s0341, Sphfalx0002s0115, Sphfalx0002s0129, Sphfalx0002s0148, Sphfalx0002s0149, Sphfalx0002s0188, Sphfalx0002s0362, Sphfalx0002s0363, Sphfalx0002s0396, Sphfalx0002s0427, Sphfalx0003s0074, Sphfalx0003s0133, Sphfalx0003s0155, Sphfalx0003s0291, Sphfalx0004s0004,
Sphfalx0004s0059, Sphfalx0004s0071, Sphfalx0004s0263, Sphfalx0004s0329, Sphfalx0004s0361, Sphfalx0005s0288, Sphfalx0005s0353, Sphfalx0006s0082, Sphfalx0006s0096, Sphfalx0006s0108, Sphfalx0006s0109, Sphfalx0006s0399, Sphfalx0007s0003, Sphfalx0007s0047, Sphfalx0007s0137, Sphfalx0007s0153, Sphfalx0008s0010, Sphfalx0008s0106, Sphfalx0008s0108, Sphfalx0008s0109, Sphfalx0008s0209, Sphfalx0008s0218, Sphfalx0009s0186, Sphfalx0009s0253, Sphfalx0009s0297,
Sphfalx0010s0005, Sphfalx0010s0033, Sphfalx0010s0066, Sphfalx0010s0158, Sphfalx0010s0228, Sphfalx0010s0264, Sphfalx0010s0266, Sphfalx0011s0026, Sphfalx0011s0103, Sphfalx0012s0071, Sphfalx0013s0097, Sphfalx0013s0191, Sphfalx0013s0221, Sphfalx0013s0288, Sphfalx0014s0089, Sphfalx0015s0016, Sphfalx0015s0149, Sphfalx0015s0168, Sphfalx0016s0101, Sphfalx0016s0102, Sphfalx0016s0123, Sphfalx0016s0166, Sphfalx0018s0201, Sphfalx0019s0168, Sphfalx0019s0169,
Sphfalx0020s0095, Sphfalx0020s0151, Sphfalx0020s0229, Sphfalx0021s0005, Sphfalx0021s0079, Sphfalx0021s0106, Sphfalx0021s0149, Sphfalx0024s0053, Sphfalx0024s0060, Sphfalx0024s0114, Sphfalx0024s0136, Sphfalx0025s0022, Sphfalx0025s0186, Sphfalx0025s0190, Sphfalx0026s0097, Sphfalx0026s0125, Sphfalx0027s0007, Sphfalx0029s0004, Sphfalx0029s0020, Sphfalx0029s0022, Sphfalx0029s0201, Sphfalx0031s0094, Sphfalx0032s0120, Sphfalx0034s0029, Sphfalx0034s0120,
Sphfalx0034s0172, Sphfalx0035s0093, Sphfalx0036s0049, Sphfalx0036s0124, Sphfalx0038s0029, Sphfalx0038s0035, Sphfalx0039s0114, Sphfalx0040s0045, Sphfalx0040s0084, Sphfalx0040s0151, Sphfalx0041s0004, Sphfalx0041s0111, Sphfalx0042s0005, Sphfalx0042s0006, Sphfalx0042s0044, Sphfalx0042s0049, Sphfalx0042s0106, Sphfalx0043s0065, Sphfalx0043s0116, Sphfalx0044s0049, Sphfalx0045s0036, Sphfalx0045s0040, Sphfalx0045s0071, Sphfalx0046s0076, Sphfalx0047s0035,
Sphfalx0048s0124, Sphfalx0049s0012, Sphfalx0049s0013, Sphfalx0049s0093, Sphfalx0049s0113, Sphfalx0049s0131, Sphfalx0050s0092, Sphfalx0051s0091, Sphfalx0051s0094, Sphfalx0052s0102, Sphfalx0053s0112, Sphfalx0054s0013, Sphfalx0055s0040, Sphfalx0055s0041, Sphfalx0055s0080, Sphfalx0056s0083, Sphfalx0056s0123, Sphfalx0057s0009, Sphfalx0057s0104, Sphfalx0058s0031, Sphfalx0059s0029, Sphfalx0059s0093, Sphfalx0060s0055, Sphfalx0063s0005, Sphfalx0063s0017,
Sphfalx0063s0085, Sphfalx0064s0026, Sphfalx0064s0100, Sphfalx0065s0047, Sphfalx0065s0089, Sphfalx0065s0134, Sphfalx0069s0009, Sphfalx0069s0049, Sphfalx0069s0065, Sphfalx0070s0011, Sphfalx0070s0012, Sphfalx0070s0083, Sphfalx0072s0098, Sphfalx0073s0092, Sphfalx0073s0093, Sphfalx0076s0048, Sphfalx0078s0020, Sphfalx0078s0066, Sphfalx0080s0040, Sphfalx0081s0040, Sphfalx0082s0070, Sphfalx0082s0077, Sphfalx0082s0095, Sphfalx0083s0089, Sphfalx0084s0046,
Sphfalx0085s0005, Sphfalx0085s0088, Sphfalx0085s0091, Sphfalx0086s0018, Sphfalx0088s0028, Sphfalx0088s0047, Sphfalx0088s0074, Sphfalx0092s0003, Sphfalx0092s0010, Sphfalx0092s0014, Sphfalx0092s0049, Sphfalx0093s0008, Sphfalx0093s0078, Sphfalx0094s0043, Sphfalx0096s0094, Sphfalx0101s0062, Sphfalx0102s0029, Sphfalx0103s0014, Sphfalx0103s0019, Sphfalx0103s0048, Sphfalx0104s0080, Sphfalx0106s0057, Sphfalx0107s0008, Sphfalx0107s0016, Sphfalx0107s0037,
Sphfalx0107s0055, Sphfalx0107s0074, Sphfalx0109s0032, Sphfalx0109s0045, Sphfalx0111s0003, Sphfalx0111s0008, Sphfalx0111s0010, Sphfalx0111s0023, Sphfalx0114s0052, Sphfalx0114s0060, Sphfalx0115s0056, Sphfalx0116s0041, Sphfalx0119s0025, Sphfalx0120s0040, Sphfalx0122s0032, Sphfalx0125s0064, Sphfalx0126s0051, Sphfalx0126s0052, Sphfalx0127s0026, Sphfalx0128s0043, Sphfalx0131s0021, Sphfalx0134s0057, Sphfalx0137s0036, Sphfalx0138s0008, Sphfalx0138s0053,
Sphfalx0140s0015, Sphfalx0140s0016, Sphfalx0141s0013, Sphfalx0147s0015, Sphfalx0153s0044, Sphfalx0157s0033, Sphfalx0159s0020, Sphfalx0162s0006, Sphfalx0163s0038, Sphfalx0164s0044, Sphfalx0167s0046, Sphfalx0169s0006, Sphfalx0170s0009, Sphfalx0171s0035, Sphfalx0172s0003, Sphfalx0173s0054, Sphfalx0176s0017, Sphfalx0176s0042, Sphfalx0179s0011, Sphfalx0179s0020, Sphfalx0179s0041, Sphfalx0185s0039, Sphfalx0189s0023, Sphfalx0190s0021, Sphfalx0191s0018,
Sphfalx0195s0002, Sphfalx0198s0025, Sphfalx0199s0034, Sphfalx0200s0002, Sphfalx0201s0022, Sphfalx0204s0003, Sphfalx0205s0021, Sphfalx0205s0022, Sphfalx0207s0006, Sphfalx0210s0014, Sphfalx0210s0016, Sphfalx0210s0020, Sphfalx0212s0017, Sphfalx0216s0014, Sphfalx0216s0028, Sphfalx0217s0033, Sphfalx0220s0003, Sphfalx0220s0004, Sphfalx0224s0001, Sphfalx0226s0014, Sphfalx0233s0006, Sphfalx0244s0007, Sphfalx0248s0022, Sphfalx0268s0008, Sphfalx0280s0001,
Sphfalx0280s0002, Sphfalx0282s0011, Sphfalx0288s0003, Sphfalx0294s0005, Sphfalx0310s0014, Sphfalx0311s0019, Sphfalx0340s0005, Sphfalx0353s0006, Sphfalx0357s0010, Sphfalx0365s0002, Sphfalx0369s0008, Sphfalx0390s0001, Sphfalx0391s0001, Sphfalx0425s0002, Sphfalx0444s0002, Sphfalx0457s0001, Sphfalx0498s0003, Sphfalx0510s0001, Sphfalx0682s0002

Regulon: Sphfalx0001s0381 targets
